Nucleotide excision repair - Acinetobacter equi
KEGG pathway aei03420
Organism: Acinetobacter equi (Prokaryotes > Bacteria > other Gammaproteobacteria > Acinetobacter)
The steps and any description are KEGG's general ones. This genome's genes are matched to them by orthology.
Only part of this genome's gene assignments is listed here.
Class: Genetic Information Processing > Replication and repair

[Genes]
- ligA (AOY20_00655): aromatic ring-opening dioxygenase LigA [K01972; EC 6.5.1.2]
- AOY20_01265: DNA polymerase I [K02335; EC 2.7.7.7]
- AOY20_05880: ATP-dependent DNA helicase PcrA [K03657; EC 5.6.2.4]
- uvrC (AOY20_02640): excinuclease ABC subunit C [K03703]
- AOY20_12055: transcription-repair coupling factor [K03723; EC 5.6.2.4]
